Organism: Pacificibacter maritimus. Proteins placed by automatic annotation (unreviewed entries).

Sub-pathway: IMP from 5-formamido-1-(5-phospho-D-ribosyl)imidazole-4-carboxamide
Step 1 of 1: IMP cyclohydrolase (EC 3.5.4.10); phosphoribosylaminoimidazolecarboxamide formyltransferase (EC 2.1.2.3). Genes: purH (EDD53_2646, A0A3N4UCH7)
  IMP + H2O = 5-formamido-1-(5-phospho-D-ribosyl)imidazole-4-carboxamide [RHEA:18445]
  (6R)-10-formyltetrahydrofolate + 5-amino-1-(5-phospho-beta-D-ribosyl)imidazole-4-carboxamide = 5-formamido-1-(5-phospho-D-ribosyl)imidazole-4-carboxamide + (6S)-5,6,7,8-tetrahydrofolate [RHEA:22192]

Sub-pathway: N(1)-(5-phospho-D-ribosyl)glycinamide from 5-phospho-alpha-D-ribose 1-diphosphate
Step 1 of 2: amidophosphoribosyltransferase (EC 2.4.2.14). Genes: purF (EDD53_0238, A0A3N4UR40)
  5-phospho-beta-D-ribosylamine + L-glutamate + diphosphate = 5-phospho-alpha-D-ribose 1-diphosphate + L-glutamine + H2O [RHEA:14905]
Step 2 of 2: phosphoribosylamine--glycine ligase (EC 6.3.4.13). Genes: purD (EDD53_0153, A0A3N4VB46)
  5-phospho-beta-D-ribosylamine + glycine + ATP = N(1)-(5-phospho-beta-D-ribosyl)glycinamide + ADP + phosphate + H(+) [RHEA:17453]

Sub-pathway: N(2)-formyl-N(1)-(5-phospho-D-ribosyl)glycinamide from N(1)-(5-phospho-D-ribosyl)glycinamide (10-formyl THF route)
Step 1 of 1: phosphoribosylglycinamide formyltransferase 1 (EC 2.1.2.2). Genes: purN (EDD53_0705, A0A3N4UMA1)
  N(1)-(5-phospho-beta-D-ribosyl)glycinamide + (6R)-10-formyltetrahydrofolate = N(2)-formyl-N(1)-(5-phospho-beta-D-ribosyl)glycinamide + (6S)-5,6,7,8-tetrahydrofolate + H(+) [RHEA:15053]

Sub-pathway: 5-amino-1-(5-phospho-D-ribosyl)imidazole from N(2)-formyl-N(1)-(5-phospho-D-ribosyl)glycinamide
Step 1 of 2: phosphoribosylformylglycinamidine synthase (EC 6.3.5.3). Genes: purL (EDD53_0289, A0A3N4UR93), purS (EDD53_0443, A0A3N4V2K7)
  N(2)-formyl-N(1)-(5-phospho-beta-D-ribosyl)glycinamide + L-glutamine + ATP + H2O = 2-formamido-N(1)-(5-O-phospho-beta-D-ribosyl)acetamidine + L-glutamate + ADP + phosphate + H(+) [RHEA:17129]
Step 1 of 2: phosphoribosylformylglycinamidine synthase (EC 6.3.5.3); glutaminase (EC 3.5.1.2). Genes: purQ (EDD53_0444, A0A3N4UMT4)
  N(2)-formyl-N(1)-(5-phospho-beta-D-ribosyl)glycinamide + L-glutamine + ATP + H2O = 2-formamido-N(1)-(5-O-phospho-beta-D-ribosyl)acetamidine + L-glutamate + ADP + phosphate + H(+) [RHEA:17129]
  L-glutamine + H2O = L-glutamate + NH4(+) [RHEA:15889]
Step 2 of 2: phosphoribosylformylglycinamidine cyclo-ligase (EC 6.3.3.1). Genes: purM (EDD53_0706, A0A3N4VF99)
  2-formamido-N(1)-(5-O-phospho-beta-D-ribosyl)acetamidine + ATP = 5-amino-1-(5-phospho-beta-D-ribosyl)imidazole + ADP + phosphate + H(+) [RHEA:23032]

Sub-pathway: 5-amino-1-(5-phospho-D-ribosyl)imidazole-4-carboxylate from 5-amino-1-(5-phospho-D-ribosyl)imidazole (N5-CAIR route)
Step 1 of 2: 5-(carboxyamino)imidazole ribonucleotide synthase (EC 6.3.4.18). Genes: purK (EDD53_2112, A0A3N4UXU9)
  5-amino-1-(5-phospho-beta-D-ribosyl)imidazole + hydrogencarbonate + ATP = 5-carboxyamino-1-(5-phospho-D-ribosyl)imidazole + ADP + phosphate + 2 H(+) [RHEA:19317]
Step 2 of 2: 5-(carboxyamino)imidazole ribonucleotide mutase (EC 5.4.99.18). Genes: purE (EDD53_2111, A0A3N4UGW9)
  5-carboxyamino-1-(5-phospho-D-ribosyl)imidazole + H(+) = 5-amino-1-(5-phospho-D-ribosyl)imidazole-4-carboxylate [RHEA:13193]

Sub-pathway: 5-amino-1-(5-phospho-D-ribosyl)imidazole-4-carboxamide from 5-amino-1-(5-phospho-D-ribosyl)imidazole-4-carboxylate
Step 1 of 2: phosphoribosylaminoimidazolesuccinocarboxamide synthase (EC 6.3.2.6). Genes: purC (EDD53_0442, A0A3N4UL01)
  5-amino-1-(5-phospho-D-ribosyl)imidazole-4-carboxylate + L-aspartate + ATP = (2S)-2-[5-amino-1-(5-phospho-beta-D-ribosyl)imidazole-4-carboxamido]succinate + ADP + phosphate + 2 H(+) [RHEA:22628]
Step 2 of 2: adenylosuccinate lyase (EC 4.3.2.2). Genes: EDD53_0358 (A0A3N4ULC7)
  (2S)-2-[5-amino-1-(5-phospho-beta-D-ribosyl)imidazole-4-carboxamido]succinate = 5-amino-1-(5-phospho-beta-D-ribosyl)imidazole-4-carboxamide + fumarate [RHEA:23920]
  N(6)-(1,2-dicarboxyethyl)-AMP = fumarate + AMP [RHEA:16853]

Sub-pathway: formate from 10-formyl-5,6,7,8-tetrahydrofolate
Step 1 of 1: formyltetrahydrofolate deformylase (EC 3.5.1.10). Genes: purU (EDD53_0152, A0A3N4UU80)
  (6R)-10-formyltetrahydrofolate + H2O = (6S)-5,6,7,8-tetrahydrofolate + formate + H(+) [RHEA:19833]

Pathway: IMP biosynthesis via de novo pathway (purine metabolism) in Pacificibacter maritimus.
